DTDP-L-rhamnose biosynthesis in Marinobacter oulmenensis

Class: Carbohydrate biosynthesis. Proteins placed by automatic annotation (unreviewed entries).

Member: dTDP-4-dehydrorhamnose reductase (EC 1.1.1.133). Genes: HNR38_003224 (A0A840UNS6)
  dTDP-beta-L-rhamnose + NADP(+) = dTDP-4-dehydro-beta-L-rhamnose + NADPH + H(+) [RHEA:21796]
